GDP-L-fucose biosynthesis via de novo pathway in Hirundo rustica rustica

Class: Nucleotide-sugar biosynthesis. Proteins placed by automatic annotation (unreviewed entries).

Sub-pathway: GDP-L-fucose from GDP-alpha-D-mannose
Step 2 of 2: GDP-L-fucose synthase (EC 1.1.1.271). Genes: DUI87_06860 (A0A3M0KN72)
  GDP-beta-L-fucose + NADP(+) = GDP-4-dehydro-alpha-D-rhamnose + NADPH + H(+) [RHEA:18885]

Not placed at a step:
Other members. Genes: DUI87_08288 (A0A3M0KS20), DUI87_08284 (A0A3M0KSJ5), DUI87_08285 (A0A3M0KT40), DUI87_08286 (A0A3M0LA13)
